MapMan bin: Secondary metabolism > phenolics > flavonoid biosynthesis > flavones
Species: Ceratophyllum demersum
Database: MapMan bin assignment (PLAZA 5.0)
Identifier: 9.2.2.4
Parent bin: Secondary metabolism > phenolics > flavonoid biosynthesis
Child terms with annotated genes: Secondary metabolism > phenolics > flavonoid biosynthesis > flavones > type-I flavone synthase (2)

Secondary metabolism > phenolics > flavonoid biosynthesis > flavones > type-I flavone synthase (2):
CDE11G0930, CDE12G0230
